Enzyme classification > EC_4 lyases > EC_4.4 carbon-sulfur lyase
Cardamine hirsuta, MapMan bin assignment (PLAZA 5.0)

Identifier: 50.4.4
Parent bin: Enzyme classification > EC_4 lyases

Genes assigned to this bin (3):
- CARHR012760
- CARHR048700
- CARHR264520
